Organism: Nocardia veterana. Proteins placed by automatic annotation (unreviewed entries).

Member: thymidylate synthase (EC 2.1.1.45). Genes: thyA (HGA07_05035, A0A7X6LW38)
  dUMP + (6R)-5,10-methylene-5,6,7,8-tetrahydrofolate = 7,8-dihydrofolate + dTMP [RHEA:12104]

Pathway: dTTP biosynthesis (pyrimidine metabolism) in Nocardia veterana.
